Molybdopterin biosynthesis in Roseimicrobium gellanilyticum

Class: Cofactor biosynthesis. Proteins placed by automatic annotation (unreviewed entries).

Member: molybdopterin adenylyltransferase (EC 2.7.7.75). Genes: DES53_108217 (A0A366HEN7)
  molybdopterin + ATP + H(+) = adenylyl-molybdopterin + diphosphate [RHEA:31331]
Member: molybdopterin molybdotransferase (EC 2.10.1.1). Genes: DES53_102473 (A0A366HTQ6)
  adenylyl-molybdopterin + molybdate = Mo-molybdopterin + AMP + H(+) [RHEA:35047]
Member: GTP 3',8-cyclase (EC 4.1.99.22). Genes: moaA (DES53_101845, A0A366HX32)
  GTP + AH2 + S-adenosyl-L-methionine = (8S)-3',8-cyclo-7,8-dihydroguanosine 5'-triphosphate + 5'-deoxyadenosine + L-methionine + A + H(+) [RHEA:49576]
Other members. Genes: DES53_108216 (A0A366HF17), DES53_101798 (A0A366HXF3)
